A KEGG organism pathway
Organism: Trifolium pratense (red clover) (Eukaryotes > Plants > Eudicots > Pea family)
Projected from a reference pathway through KEGG orthologs, so not all of it need apply to this organism.

[Reactions]
* Formamide => Ammonia. Formamide + H2O <=> Formate + Ammonia (R00524, EC 3.5.1.49). Catalysed by formamidase: 123919757.
* Hydrogen cyanide + L-Cysteine => 3-Cyano-L-alanine. L-Cysteine + Hydrogen cyanide <=> Hydrogen sulfide + 3-Cyano-L-alanine (R03524, EC 4.4.1.9). Catalysed by L-3-cyanoalanine synthase/ cysteine synthase: 123888212, 123923198.
* 3-Cyano-L-alanine => L-Aspartate. 3-Cyano-L-alanine + 2 H2O <=> L-Aspartate + Ammonia (R00486, EC 3.5.5.4). Catalysed by beta-cyano-L-alanine hydratase/nitrilase: 123924730.
* L-Asparagine => L-Aspartate. L-Asparagine + H2O <=> L-Aspartate + Ammonia (R00485, EC 3.5.1.1). Catalysed by L-asparaginase / beta-aspartyl-peptidase: 123884683, 123884684, 123897521, 123916625, 123916669.
* 3-Cyano-L-alanine => L-Asparagine. L-Asparagine <=> 3-Cyano-L-alanine + H2O (R01267, EC 3.5.5.4, 4.2.1.65). Catalysed by beta-cyano-L-alanine hydratase/nitrilase: 123924730.
* 3-Cyano-L-alanine => gamma-Glutamyl-beta-cyanoalanine. 3-Cyano-L-alanine + L-Glutamate <=> gamma-Glutamyl-beta-cyanoalanine + H2O (R03970, EC 2.3.2.2). Catalysed by gamma-glutamyltranspeptidase / glutathione hydrolase / leukotriene-C4 hydrolase: 123884329, 123903913, 123903973.
* 3-Aminopropiononitrile => gamma-Glutamyl-beta-aminopropiononitrile. 3-Aminopropiononitrile + L-Glutamate <=> gamma-Glutamyl-beta-aminopropiononitrile + H2O (R03971, EC 2.3.2.2). Catalysed by gamma-glutamyltranspeptidase / glutathione hydrolase / leukotriene-C4 hydrolase: 123884329, 123903913, 123903973.
* Dhurrin => (S)-4-Hydroxymandelonitrile. Dhurrin + H2O <=> (S)-4-Hydroxymandelonitrile + beta-D-Glucose (R10035, EC 3.2.1.21). Catalysed by beta-glucosidase: 123881875, 123881876, 123894054, 123897379, 123906964, 123906965, 123908022, 123908217, 123909050, 123912705, 123913727, 123913728, 123913742, 123913914, 123915743, 123915744, 123916318, 123916570, 123916571, 123916799, 123917520, 123917521, 123917868, 123920922, 123921110, 123921184, 123921316, 123922454, 123923476, 123924589, 123924733, 123924877; beta-glucosidase: 123881774, 123884034, 123884606, 123890102, 123897914, 123909962, 123915904; beta-glucosidase: 123895196, 123902378, 123905574, 123905575, 123924004, 123924013.
* Glycine <=> L-Serine. 5,10-Methylenetetrahydrofolate + Glycine + H2O <=> Tetrahydrofolate + L-Serine (R00945, EC 2.1.2.1). Catalysed by glycine hydroxymethyltransferase: 123896927, 123897899, 123903748, 123903753, 123905595, 123910466, 123910726, 123914215, 123920157.
* Mandelonitrile => Hydrogen cyanide. Mandelonitrile <=> Hydrogen cyanide + Benzaldehyde (R01767, EC 4.1.2.10). Catalysed by (R)-mandelonitrile lyase: 123923187.
* Prunasin => Mandelonitrile. Prunasin + H2O <=> Mandelonitrile + D-Glucose (R02558, EC 3.2.1.21). Catalysed by beta-glucosidase: 123881875, 123881876, 123894054, 123897379, 123906964, 123906965, 123908022, 123908217, 123909050, 123912705, 123913727, 123913728, 123913742, 123913914, 123915743, 123915744, 123916318, 123916570, 123916571, 123916799, 123917520, 123917521, 123917868, 123920922, 123921110, 123921184, 123921316, 123922454, 123923476, 123924589, 123924733, 123924877; beta-glucosidase: 123881774, 123884034, 123884606, 123890102, 123897914, 123909962, 123915904; beta-glucosidase: 123895196, 123902378, 123905574, 123905575, 123924004, 123924013.
* Amygdalin => Prunasin. Prunasin + D-Glucose <=> Amygdalin + H2O (R02985, EC 3.2.1.21). Catalysed by beta-glucosidase: 123881875, 123881876, 123894054, 123897379, 123906964, 123906965, 123908022, 123908217, 123909050, 123912705, 123913727, 123913728, 123913742, 123913914, 123915743, 123915744, 123916318, 123916570, 123916571, 123916799, 123917520, 123917521, 123917868, 123920922, 123921110, 123921184, 123921316, 123922454, 123923476, 123924589, 123924733, 123924877; beta-glucosidase: 123881774, 123884034, 123884606, 123890102, 123897914, 123909962, 123915904; beta-glucosidase: 123895196, 123902378, 123905574, 123905575, 123924004, 123924013.
* Lotaustralin => (2R)-2-Hydroxy-2-methylbutanenitrile. Lotaustralin + H2O <=> (2R)-2-Hydroxy-2-methylbutanenitrile + beta-D-Glucose (R10039, EC 3.2.1.21). Catalysed by beta-glucosidase: 123881875, 123881876, 123894054, 123897379, 123906964, 123906965, 123908022, 123908217, 123909050, 123912705, 123913727, 123913728, 123913742, 123913914, 123915743, 123915744, 123916318, 123916570, 123916571, 123916799, 123917520, 123917521, 123917868, 123920922, 123921110, 123921184, 123921316, 123922454, 123923476, 123924589, 123924733, 123924877; beta-glucosidase: 123881774, 123884034, 123884606, 123890102, 123897914, 123909962, 123915904; beta-glucosidase: 123895196, 123902378, 123905574, 123905575, 123924004, 123924013.
* Linamarin => Acetone cyanohydrin. Linamarin + H2O <=> Acetone cyanohydrin + beta-D-Glucose (R10040, EC 3.2.1.21). Catalysed by beta-glucosidase: 123881875, 123881876, 123894054, 123897379, 123906964, 123906965, 123908022, 123908217, 123909050, 123912705, 123913727, 123913728, 123913742, 123913914, 123915743, 123915744, 123916318, 123916570, 123916571, 123916799, 123917520, 123917521, 123917868, 123920922, 123921110, 123921184, 123921316, 123922454, 123923476, 123924589, 123924733, 123924877; beta-glucosidase: 123881774, 123884034, 123884606, 123890102, 123897914, 123909962, 123915904; beta-glucosidase: 123895196, 123902378, 123905574, 123905575, 123924004, 123924013.

The pathway described above: Cyanoamino acid metabolism - Trifolium pratense (red clover)
KEGG pathway tpra00460
Class: Metabolism > Metabolism of other amino acids
